Organism: Cellulomonas shaoxiangyii. Proteins placed by automatic annotation (unreviewed entries).

Other members. Genes: pafA (E5225_07705, A0A4P7SHK9)

Pathway: protein pupylation (protein modification) in Cellulomonas shaoxiangyii.
